D-alanine biosynthesis in Aquibacillus halophilus

Class: Amino-acid biosynthesis. Proteins placed by automatic annotation (unreviewed entries).

Sub-pathway: D-alanine from L-alanine
Step 1 of 1: alanine racemase (EC 5.1.1.1). Genes: GH741_13190 (A0A6A8DGJ7)
  L-alanine = D-alanine [RHEA:20249]
